Cell Envelope Biosynthesis in Micavibrio aeruginosavorus ARL 13
Subsystem of EMBL GEMs Micavibrio aeruginosavorus ARL 13, a genome-scale metabolic model of Micavibrio aeruginosavorus ARL 13. It holds 103 reactions and 35 genes.
The model file names no subsystems; reactions are grouped by the subsystem or pathway that their identifiers have in BiGG, VMH, KEGG or MetaCyc, so a group may be only a fragment of its pathway.

1. 3-oxoacyl-[acyl-carrier-protein] reductase (n-C4:0), EC 1.1.1.100
   Acetoacetyl-ACP + H+ + Nicotinamide adenine dinucleotide phosphate - reduced ⇌ (3R)-3-Hydroxyacyl-[acyl-carrier protein] + Nicotinamide adenine dinucleotide phosphate  (cytosol)
   Genes: WP_014102517.1 or WP_014103729.1 or WP_014103839.1 or WP_041793726.1

2. 3-hydroxyacyl-[acyl-carrier-protein] dehydratase (n-C4:0), EC 4.2.1.58
   (3R)-3-Hydroxyacyl-[acyl-carrier protein] → But-2-enoyl-[acyl-carrier protein] + H2O  (cytosol)
   Genes: WP_014102647.1 or WP_014102873.1

3. Enoyl-[acyl-carrier-protein] reductase (NADH) (n-C4:0), EC 2.3.1.-
   But-2-enoyl-[acyl-carrier protein] + H+ + Nicotinamide adenine dinucleotide - reduced → Butyryl-ACP (n-C4:0ACP) + Nicotinamide adenine dinucleotide  (cytosol)
   Genes: WP_014102355.1 or WP_041793829.1

4. 3-oxoacyl-[acyl-carrier-protein] synthase (n-C6:0), EC 2.3.1.86
   Butyryl-ACP (n-C4:0ACP) + H+ + Malonyl-[acyl-carrier protein] → 3-Oxohexanoyl-[acyl-carrier protein] + Acyl carrier protein + CO2  (cytosol)
   Genes: WP_014102435.1 or WP_014102648.1 or WP_041793805.1 or WP_041794088.1

5. 3-oxoacyl-[acyl-carrier-protein] reductase (n-C6:0), EC 2.3.1.86
   3-Oxohexanoyl-[acyl-carrier protein] + H+ + Nicotinamide adenine dinucleotide phosphate - reduced ⇌ (R)-3-Hydroxyhexanoyl-[acyl-carrier protein] + Nicotinamide adenine dinucleotide phosphate  (cytosol)
   Genes: WP_014102517.1 or WP_014103729.1 or WP_014103839.1 or WP_041793726.1

6. 3-hydroxyacyl-[acyl-carrier-protein] dehydratase (n-C6:0), EC 4.2.1.59
   (R)-3-Hydroxyhexanoyl-[acyl-carrier protein] → H2O + Trans-Hex-2-enoyl-[acyl-carrier protein]  (cytosol)
   Genes: WP_014102647.1 or WP_014102873.1

7. Enoyl-[acyl-carrier-protein] reductase (NADH) (n-C6:0), EC 2.3.1.-
   H+ + Nicotinamide adenine dinucleotide - reduced + Trans-Hex-2-enoyl-[acyl-carrier protein] → Hexanoyl-ACP (n-C6:0ACP) + Nicotinamide adenine dinucleotide  (cytosol)
   Genes: WP_014102355.1 or WP_041793829.1

8. 3-oxoacyl-[acyl-carrier-protein] synthase (n-C8:0), EC 2.3.1.86
   H+ + Hexanoyl-ACP (n-C6:0ACP) + Malonyl-[acyl-carrier protein] → 3-Oxooctanoyl-[acyl-carrier protein] + Acyl carrier protein + CO2  (cytosol)
   Genes: WP_014102435.1 or WP_014102648.1 or WP_041793805.1 or WP_041794088.1

9. 3-oxoacyl-[acyl-carrier-protein] reductase (n-C8:0), EC 2.3.1.86
   3-Oxooctanoyl-[acyl-carrier protein] + H+ + Nicotinamide adenine dinucleotide phosphate - reduced ⇌ (R)-3-Hydroxyoctanoyl-[acyl-carrier protein] + Nicotinamide adenine dinucleotide phosphate  (cytosol)
   Genes: WP_014102517.1 or WP_014103729.1 or WP_014103839.1 or WP_041793726.1

10. 3-hydroxyacyl-[acyl-carrier-protein] dehydratase (n-C8:0), EC 4.2.1.59
   (R)-3-Hydroxyoctanoyl-[acyl-carrier protein] → H2O + Trans-Oct-2-enoyl-[acyl-carrier protein]  (cytosol)
   Genes: WP_014102647.1 or WP_014102873.1

11. Enoyl-[acyl-carrier-protein] reductase (NADH) (n-C8:0), EC 2.3.1.-
   H+ + Nicotinamide adenine dinucleotide - reduced + Trans-Oct-2-enoyl-[acyl-carrier protein] → Nicotinamide adenine dinucleotide + Octanoyl-ACP (n-C8:0ACP)  (cytosol)
   Genes: WP_014102355.1 or WP_041793829.1

12. 3-oxoacyl-[acyl-carrier-protein] synthase (n-C10:0), EC 2.3.1.86
   H+ + Malonyl-[acyl-carrier protein] + Octanoyl-ACP (n-C8:0ACP) → 3-Oxodecanoyl-[acyl-carrier protein] + Acyl carrier protein + CO2  (cytosol)
   Genes: WP_014102435.1 or WP_014102648.1 or WP_041793805.1 or WP_041794088.1

13. 3-oxoacyl-[acyl-carrier-protein] reductase (n-C10:0), EC 2.3.1.86
   3-Oxodecanoyl-[acyl-carrier protein] + H+ + Nicotinamide adenine dinucleotide phosphate - reduced ⇌ (R)-3-Hydroxydecanoyl-[acyl-carrier protein] + Nicotinamide adenine dinucleotide phosphate  (cytosol)
   Genes: WP_014102517.1 or WP_014103729.1 or WP_014103839.1 or WP_041793726.1

14. 3-hydroxyacyl-[acyl-carrier-protein] dehydratase (n-C10:0), EC 4.2.1.59
   (R)-3-Hydroxydecanoyl-[acyl-carrier protein] → H2O + Trans-Dec-2-enoyl-[acyl-carrier protein]  (cytosol)
   Genes: WP_014102647.1 or WP_014102873.1

15. Enoyl-[acyl-carrier-protein] reductase (NADH) (n-C10:0), EC 2.3.1.-
   H+ + Nicotinamide adenine dinucleotide - reduced + Trans-Dec-2-enoyl-[acyl-carrier protein] → Decanoyl-ACP (n-C10:0ACP) + Nicotinamide adenine dinucleotide  (cytosol)
   Genes: WP_014102355.1 or WP_041793829.1

16. 3-oxoacyl-[acyl-carrier-protein] synthase (n-C12:0), EC 2.3.1.86
   Decanoyl-ACP (n-C10:0ACP) + H+ + Malonyl-[acyl-carrier protein] → 3-Oxododecanoyl-[acyl-carrier protein] + Acyl carrier protein + CO2  (cytosol)
   Genes: WP_014102435.1 or WP_014102648.1 or WP_041793805.1 or WP_041794088.1

17. 3-oxoacyl-[acyl-carrier-protein] reductase (n-C12:0), EC 2.3.1.86
   3-Oxododecanoyl-[acyl-carrier protein] + H+ + Nicotinamide adenine dinucleotide phosphate - reduced ⇌ (R)-3-Hydroxydodecanoyl-[acyl-carrier protein] + Nicotinamide adenine dinucleotide phosphate  (cytosol)
   Genes: WP_014102517.1 or WP_014103729.1 or WP_014103839.1 or WP_041793726.1

18. 3-hydroxyacyl-[acyl-carrier-protein] dehydratase (n-C12:0), EC 4.2.1.59
   (R)-3-Hydroxydodecanoyl-[acyl-carrier protein] → H2O + Trans-Dodec-2-enoyl-[acyl-carrier protein]  (cytosol)
   Genes: WP_014102647.1 or WP_014102873.1

19. Enoyl-[acyl-carrier-protein] reductase (NADH) (n-C12:0), EC 2.3.1.-
   H+ + Nicotinamide adenine dinucleotide - reduced + Trans-Dodec-2-enoyl-[acyl-carrier protein] → Dodecanoyl-ACP (n-C12:0ACP) + Nicotinamide adenine dinucleotide  (cytosol)
   Genes: WP_014102355.1 or WP_041793829.1

20. 3-oxoacyl-[acyl-carrier-protein] synthase (n-C14:0), EC 2.3.1.86
   Dodecanoyl-ACP (n-C12:0ACP) + H+ + Malonyl-[acyl-carrier protein] → 3-Oxotetradecanoyl-[acyl-carrier protein] + Acyl carrier protein + CO2  (cytosol)
   Genes: WP_014102435.1 or WP_014102648.1 or WP_041793805.1 or WP_041794088.1

21. 3-oxoacyl-[acyl-carrier-protein] reductase (n-C14:0), EC 2.3.1.86
   3-Oxotetradecanoyl-[acyl-carrier protein] + H+ + Nicotinamide adenine dinucleotide phosphate - reduced ⇌ (R)-3-Hydroxytetradecanoyl-[acyl-carrier protein] + Nicotinamide adenine dinucleotide phosphate  (cytosol)
   Genes: WP_014102517.1 or WP_014103729.1 or WP_014103839.1 or WP_041793726.1

22. 3-hydroxyacyl-[acyl-carrier-protein] dehydratase (n-C14:0), EC 4.2.1.59
   (R)-3-Hydroxytetradecanoyl-[acyl-carrier protein] → H2O + Trans-Tetradec-2-enoyl-[acyl-carrier protein]  (cytosol)
   Genes: WP_014102647.1 or WP_014102873.1

23. Enoyl-[acyl-carrier-protein] reductase (NADH) (n-C14:0), EC 2.3.1.-
   H+ + Nicotinamide adenine dinucleotide - reduced + Trans-Tetradec-2-enoyl-[acyl-carrier protein] → Myristoyl-ACP (n-C14:0ACP) + Nicotinamide adenine dinucleotide  (cytosol)
   Genes: WP_014102355.1 or WP_041793829.1

24. 3-oxoacyl-[acyl-carrier-protein] synthase (n-C16:0), EC 2.3.1.86
   H+ + Malonyl-[acyl-carrier protein] + Myristoyl-ACP (n-C14:0ACP) → 3-Oxohexadecanoyl-[acyl-carrier protein] + Acyl carrier protein + CO2  (cytosol)
   Genes: WP_014102435.1 or WP_014102648.1 or WP_041793805.1 or WP_041794088.1

25. 3-oxoacyl-[acyl-carrier-protein] reductase (n-C16:0), EC 2.3.1.86
   3-Oxohexadecanoyl-[acyl-carrier protein] + H+ + Nicotinamide adenine dinucleotide phosphate - reduced ⇌ R-3-hydroxypalmitoyl-[acyl-carrier protein] + Nicotinamide adenine dinucleotide phosphate  (cytosol)
   Genes: WP_014102517.1 or WP_014103729.1 or WP_014103839.1 or WP_041793726.1

26. 3-hydroxyacyl-[acyl-carrier-protein] dehydratase (n-C16:0), EC 4.2.1.59
   R-3-hydroxypalmitoyl-[acyl-carrier protein] → H2O + Trans-Hexadec-2-enoyl-[acyl-carrier protein]  (cytosol)
   Genes: WP_014102647.1 or WP_014102873.1

27. Enoyl-[acyl-carrier-protein] reductase (NADH) (n-C16:0), EC 1.3.1.9
   H+ + Nicotinamide adenine dinucleotide - reduced + Trans-Hexadec-2-enoyl-[acyl-carrier protein] → Nicotinamide adenine dinucleotide + Palmitoyl-ACP (n-C16:0ACP)  (cytosol)
   Genes: WP_014102355.1 or WP_041793829.1

28. 3-oxoacyl-[acyl-carrier-protein] synthase (n-C18:0), EC 2.3.1.41
   H+ + Malonyl-[acyl-carrier protein] + Palmitoyl-ACP (n-C16:0ACP) → 3-Oxooctadecanoyl-[acyl-carrier protein] + Acyl carrier protein + CO2  (cytosol)
   Genes: WP_014102435.1 or WP_014102648.1 or WP_041793805.1 or WP_041794088.1

29. 3-oxoacyl-[acyl-carrier-protein] reductase (n-C18:0), EC 1.1.1.100
   3-Oxooctadecanoyl-[acyl-carrier protein] + H+ + Nicotinamide adenine dinucleotide phosphate - reduced ⇌ (R)-3-Hydroxyoctadecanoyl-[acyl-carrier protein] + Nicotinamide adenine dinucleotide phosphate  (cytosol)
   Genes: WP_014102517.1 or WP_014103729.1 or WP_014103839.1 or WP_041793726.1

30. 3-hydroxyacyl-[acyl-carrier-protein] dehydratase (n-C18:0), EC 4.2.1.61
   (R)-3-Hydroxyoctadecanoyl-[acyl-carrier protein] → H2O + Trans-octadec-2-enoyl-[acyl-carrier protein]  (cytosol)
   Genes: WP_014102647.1 or WP_014102873.1

31. Enoyl-[acyl-carrier-protein] reductase (NADH) (n-C18:0), EC 1.3.1.9
   H+ + Nicotinamide adenine dinucleotide - reduced + Trans-octadec-2-enoyl-[acyl-carrier protein] → Nicotinamide adenine dinucleotide + Octadecanoyl-ACP (n-C18:0ACP)  (cytosol)
   Genes: WP_014102355.1 or WP_041793829.1

32. Enoyl-[acyl-carrier-protein] reductase (NADPH) (n-C18:0), EC 1.3.1.10
   H+ + Nicotinamide adenine dinucleotide phosphate - reduced + Trans-octadec-2-enoyl-[acyl-carrier protein] → Nicotinamide adenine dinucleotide phosphate + Octadecanoyl-ACP (n-C18:0ACP)  (cytosol)
   Genes: WP_014102355.1 or WP_041793829.1

33. Acyl-[acyl-carrier-protein] synthetase (n-C14:0), EC 6.2.1.20
   Acyl carrier protein + ATP + Tetradecanoate (n-C14:0) → AMP + Myristoyl-ACP (n-C14:0ACP) + Diphosphate  (cytosol)
   Genes: WP_014103088.1

34. Acyl-[acyl-carrier-protein] synthetase  (n-C14:1), EC 6.2.1.20
   Acyl carrier protein + ATP + Tetradecenoate (n-C14:1) → AMP + Diphosphate + Cis-tetradec-7-enoyl-[acyl-carrier protein] (n-C14:1)  (cytosol)
   Genes: WP_014103088.1

35. 3-oxoacyl-[acyl-carrier-protein] synthase (n-C16:1), EC 2.3.1.41
   H+ + Malonyl-[acyl-carrier protein] + Cis-tetradec-7-enoyl-[acyl-carrier protein] (n-C14:1) → 3-oxo-cis-palm-9-eoyl-[acyl-carrier protein] + Acyl carrier protein + CO2  (cytosol)
   Genes: WP_014102435.1 or WP_014102648.1 or WP_041793805.1 or WP_041794088.1

36. 3-oxoacyl-[acyl-carrier-protein] reductase (n-C16:1), EC 1.1.1.100
   3-oxo-cis-palm-9-eoyl-[acyl-carrier protein] + H+ + Nicotinamide adenine dinucleotide phosphate - reduced → (R)-3-hydroxy-cis-palm-9-eoyl-[acyl-carrier protein] + Nicotinamide adenine dinucleotide phosphate  (cytosol)
   Genes: WP_014102517.1 or WP_014103729.1 or WP_014103839.1 or WP_041793726.1

37. 3-hydroxyacyl-[acyl-carrier-protein] dehydratase (n-C16:1), EC 4.2.1.61
   (R)-3-hydroxy-cis-palm-9-eoyl-[acyl-carrier protein] → H2O + Trans-3-cis-9-palmitoleoyl-[acyl-carrier protein]  (cytosol)
   Genes: WP_014102647.1 or WP_014102873.1

38. Enoyl-[acyl-carrier-protein] reductase (NADH) (n-C16:1), EC 1.3.1.9
   H+ + Nicotinamide adenine dinucleotide - reduced + Trans-3-cis-9-palmitoleoyl-[acyl-carrier protein] → Cis-hexadec-9-enoyl-[acyl-carrier protein] (n-C16:1) + Nicotinamide adenine dinucleotide  (cytosol)
   Genes: WP_014102355.1 or WP_041793829.1

39. 3-oxoacyl-[acyl-carrier-protein] synthase (n-C18:1), EC 2.3.1.179
   H+ + Cis-hexadec-9-enoyl-[acyl-carrier protein] (n-C16:1) + Malonyl-[acyl-carrier protein] → 3-oxo-cis-vacc-11-enoyl-[acyl-carrier protein] + Acyl carrier protein + CO2  (cytosol)
   Genes: WP_014102435.1 or WP_014102648.1 or WP_041793805.1 or WP_041794088.1

40. 3-oxoacyl-[acyl-carrier-protein] reductase (n-C18:1), EC 1.1.1.100
   3-oxo-cis-vacc-11-enoyl-[acyl-carrier protein] + H+ + Nicotinamide adenine dinucleotide phosphate - reduced → (R)-3-hydroxy-cis-vacc-11-enoyl-[acyl-carrier protein] + Nicotinamide adenine dinucleotide phosphate  (cytosol)
   Genes: WP_014102517.1 or WP_014103729.1 or WP_014103839.1 or WP_041793726.1

41. 3-hydroxyacyl-[acyl-carrier-protein] dehydratase (n-C18:1), EC 4.2.1.61
   (R)-3-hydroxy-cis-vacc-11-enoyl-[acyl-carrier protein] → H2O + Trans-3-cis-11-vacceoyl-[acyl-carrier protein]  (cytosol)
   Genes: WP_014102647.1 or WP_014102873.1

42. Enoyl-[acyl-carrier-protein] reductase (NADH) (n-C18:1), EC 1.3.1.9
   H+ + Nicotinamide adenine dinucleotide - reduced + Trans-3-cis-11-vacceoyl-[acyl-carrier protein] → Nicotinamide adenine dinucleotide + Cis-octadec-11-enoyl-[acyl-carrier protein] (n-C18:1)  (cytosol)
   Genes: WP_014102355.1 or WP_041793829.1

43. Enoyl-[acyl-carrier-protein] reductase (NADPH) (n-C18:1), EC 1.3.1.10
   H+ + Nicotinamide adenine dinucleotide phosphate - reduced + Trans-3-cis-11-vacceoyl-[acyl-carrier protein] → Nicotinamide adenine dinucleotide phosphate + Cis-octadec-11-enoyl-[acyl-carrier protein] (n-C18:1)  (cytosol)
   Genes: WP_014102355.1 or WP_041793829.1

44. Acyl-[acyl-carrier-protein] synthetase  (n-C16:0), EC 6.2.1.20
   Acyl carrier protein + ATP + Hexadecanoate (n-C16:0) → AMP + Palmitoyl-ACP (n-C16:0ACP) + Diphosphate  (cytosol)
   Genes: WP_014103088.1

45. Acyl-[acyl-carrier-protein] synthetase  (n-C16:1)
   Acyl carrier protein + ATP + Hexadecenoate (n-C16:1) → AMP + Cis-hexadec-9-enoyl-[acyl-carrier protein] (n-C16:1) + Diphosphate  (cytosol)
   Genes: WP_014103088.1

46. Acyl-[acyl-carrier-protein] synthetase  (n-C18:1)
   Acyl carrier protein + ATP + Octadecenoate (n-C18:1) → AMP + Cis-octadec-11-enoyl-[acyl-carrier protein] (n-C18:1) + Diphosphate  (cytosol)
   Genes: WP_014103088.1

47. Acyl-[acyl-carrier-protein] synthetase  (n-C18:0), EC 6.2.1.20
   Acyl carrier protein + ATP + Octadecanoate (n-C18:0) → AMP + Octadecanoyl-ACP (n-C18:0ACP) + Diphosphate  (cytosol)
   Genes: WP_014103088.1

48. Acyl-[acyl-carrier-protein] synthetase  (n-C12:0), EC 6.2.1.
   Acyl carrier protein + ATP + Dodecanoate (n-C12:0) → AMP + Dodecanoyl-ACP (n-C12:0ACP) + Diphosphate  (cytosol)
   Genes: WP_014103088.1

49. Acyl-[acyl-carrier-protein] synthetase  (n-C10:0), EC 6.2.1.20
   Acyl carrier protein + ATP + Decanoate (n-C10:0) → AMP + Decanoyl-ACP (n-C10:0ACP) + Diphosphate  (cytosol)
   Genes: WP_014103088.1

50. Fatty-acyl-ACP hydrolase, EC 3.1.2.21
   Decanoyl-ACP (n-C10:0ACP) + H2O → Acyl carrier protein + Decanoate (n-C10:0) + H+  (cytosol)

51. Acyl-[acyl-carrier-protein] synthetase  (n-C8:0), EC 6.2.1.
   Acyl carrier protein + ATP + Octanoate (n-C8:0) → AMP + Octanoyl-ACP (n-C8:0ACP) + Diphosphate  (cytosol)
   Genes: WP_014103088.1

52. Fatty-acyl-ACP hydrolase, EC 3.1.2.21
   H2O + Octanoyl-ACP (n-C8:0ACP) → Acyl carrier protein + H+ + Octanoate (n-C8:0)  (cytosol)

53. Enoyl-[acyl-carrier-protein] reductase (NADPH) (n-C16:1), EC 1.3.1.10
   H+ + Nicotinamide adenine dinucleotide phosphate - reduced + Trans-3-cis-9-palmitoleoyl-[acyl-carrier protein] → Cis-hexadec-9-enoyl-[acyl-carrier protein] (n-C16:1) + Nicotinamide adenine dinucleotide phosphate  (cytosol)
   Genes: WP_014102355.1 or WP_041793829.1

54. Enoyl-[acyl-carrier-protein] reductase (NADPH) (n-C16:0), EC 1.3.1.10
   H+ + Nicotinamide adenine dinucleotide phosphate - reduced + Trans-Hexadec-2-enoyl-[acyl-carrier protein] → Nicotinamide adenine dinucleotide phosphate + Palmitoyl-ACP (n-C16:0ACP)  (cytosol)
   Genes: WP_014102355.1 or WP_041793829.1

55. Enoyl-[acyl-carrier-protein] reductase (NADPH) (n-C14:0), EC 2.3.1.86
   H+ + Nicotinamide adenine dinucleotide phosphate - reduced + Trans-Tetradec-2-enoyl-[acyl-carrier protein] → Myristoyl-ACP (n-C14:0ACP) + Nicotinamide adenine dinucleotide phosphate  (cytosol)
   Genes: WP_014102355.1 or WP_041793829.1

56. Enoyl-[acyl-carrier-protein] reductase (NADPH) (n-C12:0), EC 2.3.1.86
   H+ + Nicotinamide adenine dinucleotide phosphate - reduced + Trans-Dodec-2-enoyl-[acyl-carrier protein] → Dodecanoyl-ACP (n-C12:0ACP) + Nicotinamide adenine dinucleotide phosphate  (cytosol)
   Genes: WP_014102355.1 or WP_041793829.1

57. Enoyl-[acyl-carrier-protein] reductase (NADPH) (n-C10:0), EC 2.3.1.86
   H+ + Nicotinamide adenine dinucleotide phosphate - reduced + Trans-Dec-2-enoyl-[acyl-carrier protein] → Decanoyl-ACP (n-C10:0ACP) + Nicotinamide adenine dinucleotide phosphate  (cytosol)
   Genes: WP_014102355.1 or WP_041793829.1

58. Trans-2-decenoyl-ACP isomerase
   Trans-Dec-2-enoyl-[acyl-carrier protein] ⇌ Cis-dec-3-enoyl-[acyl-carrier protein] (n-C10:1)  (cytosol)
   Genes: WP_014102647.1 or WP_014102873.1

59. 3-oxoacyl-[acyl-carrier-protein] synthase (n-C12:1), EC 2.3.1.41
   Cis-dec-3-enoyl-[acyl-carrier protein] (n-C10:1) + H+ + Malonyl-[acyl-carrier protein] → 3-oxo-cis-dodec-5-enoyl-[acyl-carrier protein] + Acyl carrier protein + CO2  (cytosol)
   Genes: WP_014102435.1 or WP_014102648.1 or WP_041793805.1 or WP_041794088.1

60. 3-oxoacyl-[acyl-carrier-protein] reductase (n-C12:1), EC 1.1.1.100
   3-oxo-cis-dodec-5-enoyl-[acyl-carrier protein] + H+ + Nicotinamide adenine dinucleotide phosphate - reduced → (R)-3-hydroxy-cis-dodec-5-enoyl-[acyl-carrier protein] + Nicotinamide adenine dinucleotide phosphate  (cytosol)
   Genes: WP_014102517.1 or WP_014103729.1 or WP_014103839.1 or WP_041793726.1

61. 3-hydroxyacyl-[acyl-carrier-protein] dehydratase (n-C12:1), EC 4.2.1.61
   (R)-3-hydroxy-cis-dodec-5-enoyl-[acyl-carrier protein] → H2O + Trans-3-cis-5-dodecenoyl-[acyl-carrier protein]  (cytosol)
   Genes: WP_014102647.1 or WP_014102873.1

62. Enoyl-[acyl-carrier-protein] reductase (NADH) (n-C12:1), EC 1.3.1.9
   H+ + Nicotinamide adenine dinucleotide - reduced + Trans-3-cis-5-dodecenoyl-[acyl-carrier protein] → Cis-dodec-5-enoyl-[acyl-carrier protein] (n-C12:1) + Nicotinamide adenine dinucleotide  (cytosol)
   Genes: WP_014102355.1 or WP_041793829.1

63. 3-oxoacyl-[acyl-carrier-protein] synthase (n-C14:1), EC 2.3.1.41
   Cis-dodec-5-enoyl-[acyl-carrier protein] (n-C12:1) + H+ + Malonyl-[acyl-carrier protein] → 3-oxo-cis-myristol-7-eoyl-[acyl-carrier protein] + Acyl carrier protein + CO2  (cytosol)
   Genes: WP_014102435.1 or WP_014102648.1 or WP_041793805.1 or WP_041794088.1

64. 3-oxoacyl-[acyl-carrier-protein] reductase (n-C14:1), EC 1.1.1.100
   3-oxo-cis-myristol-7-eoyl-[acyl-carrier protein] + H+ + Nicotinamide adenine dinucleotide phosphate - reduced → (R)-3-hydroxy-cis-myristol-7-eoyl-[acyl-carrier protein] + Nicotinamide adenine dinucleotide phosphate  (cytosol)
   Genes: WP_014102517.1 or WP_014103729.1 or WP_014103839.1 or WP_041793726.1

65. 3-hydroxyacyl-[acyl-carrier-protein] dehydratase (n-C14:1), EC 4.2.1.61
   (R)-3-hydroxy-cis-myristol-7-eoyl-[acyl-carrier protein] → H2O + Trans-3-cis-7-myristoleoyl-[acyl-carrier protein]  (cytosol)
   Genes: WP_014102647.1 or WP_014102873.1

66. Enoyl-[acyl-carrier-protein] reductase (NADH) (n-C14:1), EC 1.3.1.9
   H+ + Nicotinamide adenine dinucleotide - reduced + Trans-3-cis-7-myristoleoyl-[acyl-carrier protein] → Nicotinamide adenine dinucleotide + Cis-tetradec-7-enoyl-[acyl-carrier protein] (n-C14:1)  (cytosol)
   Genes: WP_014102355.1 or WP_041793829.1

67. Enoyl-[acyl-carrier-protein] reductase (NADPH) (n-C14:1), EC 1.3.1.10
   H+ + Nicotinamide adenine dinucleotide phosphate - reduced + Trans-3-cis-7-myristoleoyl-[acyl-carrier protein] → Nicotinamide adenine dinucleotide phosphate + Cis-tetradec-7-enoyl-[acyl-carrier protein] (n-C14:1)  (cytosol)
   Genes: WP_014102355.1 or WP_041793829.1

68. Enoyl-[acyl-carrier-protein] reductase (NADPH) (n-C12:1), EC 1.3.1.10
   H+ + Nicotinamide adenine dinucleotide phosphate - reduced + Trans-3-cis-5-dodecenoyl-[acyl-carrier protein] → Cis-dodec-5-enoyl-[acyl-carrier protein] (n-C12:1) + Nicotinamide adenine dinucleotide phosphate  (cytosol)
   Genes: WP_014102355.1 or WP_041793829.1

69. Enoyl-[acyl-carrier-protein] reductase (NADPH) (n-C8:0), EC 2.3.1.86
   H+ + Nicotinamide adenine dinucleotide phosphate - reduced + Trans-Oct-2-enoyl-[acyl-carrier protein] → Nicotinamide adenine dinucleotide phosphate + Octanoyl-ACP (n-C8:0ACP)  (cytosol)
   Genes: WP_014102355.1 or WP_041793829.1

70. Enoyl-[acyl-carrier-protein] reductase (NADPH) (n-C6:0), EC 2.3.1.86
   H+ + Nicotinamide adenine dinucleotide phosphate - reduced + Trans-Hex-2-enoyl-[acyl-carrier protein] → Hexanoyl-ACP (n-C6:0ACP) + Nicotinamide adenine dinucleotide phosphate  (cytosol)
   Genes: WP_014102355.1 or WP_041793829.1

71. Enoyl-[acyl-carrier-protein] reductase (NADPH) (n-C4:0), EC 2.3.1.86
   But-2-enoyl-[acyl-carrier protein] + H+ + Nicotinamide adenine dinucleotide phosphate - reduced → Butyryl-ACP (n-C4:0ACP) + Nicotinamide adenine dinucleotide phosphate  (cytosol)
   Genes: WP_014102355.1 or WP_041793829.1

72. D-alanine-D-alanine ligase (reversible), EC 6.3.2.4
   2 D-Alanine + ATP ⇌ ADP + D-Alanyl-D-alanine + H+ + Phosphate  (cytosol)
   Genes: WP_014103429.1

73. UDP-N-acetylmuramoyl-L-alanyl-D-glutamyl-meso-2,6-diaminopimeloyl-D-alanyl-D-alanine synthetase, EC 6.3.2.10
   D-Alanyl-D-alanine + ATP + UDP-N-acetylmuramoyl-L-alanyl-D-gamma-glutamyl-meso-2,6-diaminopimelate → ADP + H+ + Phosphate + UDP-N-acetylmuramoyl-L-alanyl-D-glutamyl-meso-2,6-diaminopimeloyl-D-alanyl-D-alanine  (cytosol)
   Genes: WP_041793987.1

74. Phospho-N-acetylmuramoyl-pentapeptide-transferase (meso-2,6-diaminopimelate), EC 2.7.8.13
   Undecaprenyl phosphate + UDP-N-acetylmuramoyl-L-alanyl-D-glutamyl-meso-2,6-diaminopimeloyl-D-alanyl-D-alanine → Undecaprenyl-diphospho-N-acetylmuramoyl-L-alanyl-D-glutamyl-meso-2,6-diaminopimeloyl-D-alanyl-D-alanine + UMP  (cytosol)
   Genes: WP_014103435.1

75. UDP-N-acetylglucosamine-N-acetylmuramyl-(pentapeptide)pyrophosphoryl-undecaprenol N-acetylglucosamine transferase, EC 2.4.1.227
   UDP-N-acetyl-D-glucosamine + Undecaprenyl-diphospho-N-acetylmuramoyl-L-alanyl-D-glutamyl-meso-2,6-diaminopimeloyl-D-alanyl-D-alanine → H+ + Undecaprenyl-diphospho-N-acetylmuramoyl-(N-acetylglucosamine)-L-ala-D-glu-meso-2,6-diaminopimeloyl-D-ala-D-ala + UDP  (cytosol)
   Genes: WP_014103432.1

76. Ethanolamine ammonia-lyase, EC 4.3.1.7
   Ethanolamine → Acetaldehyde + Ammonium  (cytosol)

77. Fatty-acid-CoA thioesterase (tetradecanoate), EC 3.1.2.2
   H2O + Tetradecanoyl-CoA (n-C14:0CoA) → Coenzyme A + H+ + Tetradecanoate (n-C14:0)  (cytosol)
   Genes: WP_014102931.1

78. Fatty-acid-CoA thioesterase (hexadecanoate), EC 3.1.2.22
   H2O + Palmitoyl-CoA (n-C16:0CoA) → Coenzyme A + H+ + Hexadecanoate (n-C16:0)  (cytosol)
   Genes: WP_014102931.1

79. Fatty-acid-CoA ligase (tetradecenoate transport via vectoral Co-A coupling)
   ATP [cytosol] + Coenzyme A [cytosol] + H+ [periplasm] + Tetradecenoate (n-C14:1) [periplasm] → AMP [cytosol] + H+ [cytosol] + Diphosphate [cytosol] + Tetradecenoyl-CoA (n-C14:1CoA) [cytosol]

80. Fatty-acid-CoA ligase (hexadecenoate transport via vectoral Co-A coupling)
   ATP [cytosol] + Coenzyme A [cytosol] + H+ [periplasm] + Hexadecenoate (n-C16:1) [periplasm] → AMP [cytosol] + H+ [cytosol] + Hexadecenoyl-CoA (n-C16:1CoA) [cytosol] + Diphosphate [cytosol]

81. Fatty-acid-CoA thioesterase (hexadecenoate)
   H2O + Hexadecenoyl-CoA (n-C16:1CoA) → Coenzyme A + H+ + Hexadecenoate (n-C16:1)  (cytosol)
   Genes: WP_014102931.1

82. Glucosamine-1-phosphate N-acetyltransferase, EC 2.3.1.157
   Acetyl-CoA + D-Glucosamine 1-phosphate → N-Acetyl-D-glucosamine 1-phosphate + Coenzyme A + H+  (cytosol)
   Genes: WP_014103921.1 or WP_041793813.1

83. UDP-N-acetylglucosamine diphosphorylase, EC 2.7.7.23
   N-Acetyl-D-glucosamine 1-phosphate + H+ + UTP → Diphosphate + UDP-N-acetyl-D-glucosamine  (cytosol)
   Genes: WP_014103921.1 or WP_041793813.1

84. UDP-N-acetylglucosamine 1-carboxyvinyltransferase, EC 2.5.1.7
   Phosphoenolpyruvate + UDP-N-acetyl-D-glucosamine → Phosphate + UDP-N-acetyl-3-O-(1-carboxyvinyl)-D-glucosamine  (cytosol)
   Genes: WP_014102175.1

85. UDP-N-acetylenolpyruvoylglucosamine reductase, EC 1.3.1.98
   H+ + Nicotinamide adenine dinucleotide phosphate - reduced + UDP-N-acetyl-3-O-(1-carboxyvinyl)-D-glucosamine → Nicotinamide adenine dinucleotide phosphate + UDP-N-acetylmuramate  (cytosol)
   Genes: WP_014103430.1

86. UDP-N-acetylmuramoyl-L-alanine synthetase, EC 6.3.2.8
   L-Alanine + ATP + UDP-N-acetylmuramate → ADP + H+ + Phosphate + UDP-N-acetylmuramoyl-L-alanine  (cytosol)
   Genes: WP_014103431.1

87. UDP-N-acetylmuramoyl-L-alanyl-D-glutamate synthetase, EC 6.3.2.9
   ATP + D-Glutamate + UDP-N-acetylmuramoyl-L-alanine → ADP + H+ + Phosphate + UDP-N-acetylmuramoyl-L-alanyl-D-glutamate  (cytosol)
   Genes: WP_014103434.1

88. UDP-N-acetylmuramoyl-L-alanyl-D-glutamyl-meso-2,6-diaminopimelate synthetase, EC 6.3.2.13
   Meso-2,6-Diaminoheptanedioate + ATP + UDP-N-acetylmuramoyl-L-alanyl-D-glutamate → ADP + H+ + Phosphate + UDP-N-acetylmuramoyl-L-alanyl-D-gamma-glutamyl-meso-2,6-diaminopimelate  (cytosol)
   Genes: WP_014103437.1

89. UTP-glucose-1-phosphate uridylyltransferase (irreversible), EC 2.7.7.9
   D-Glucose 1-phosphate + H+ + UTP → Diphosphate + UDPglucose  (cytosol)
   Genes: WP_014102272.1

90. UDPglucose 6-dehydrogenase, EC 1.1.1.22
   H2O + 2 Nicotinamide adenine dinucleotide + UDPglucose → 3 H+ + 2 Nicotinamide adenine dinucleotide - reduced + UDP-D-glucuronate  (cytosol)
   Genes: WP_014101883.1

91. Glutamine-fructose-6-phosphate transaminase, EC 2.6.1.16
   D-Fructose 6-phosphate + L-Glutamine → D-Glucosamine 6-phosphate + L-Glutamate  (cytosol)
   Genes: WP_014103919.1

92. Phosphoglucosamine mutase, EC 5.4.2.10
   D-Glucosamine 1-phosphate ⇌ D-Glucosamine 6-phosphate  (cytosol)
   Genes: WP_014102081.1

93. Murein D,D-carboxypeptidase (murein5px4p) (periplasm), EC 3.4.16.4
   H2O + Two disacharide linked murein units, pentapeptide crosslinked tetrapeptide (A2pm->D-ala) (middle of chain) → D-Alanine + Two disacharide linked murein units, tetrapeptide corsslinked tetrapeptide (A2pm->D-ala) (middle of chain)  (extracellular space)
   Genes: WP_014103872.1

94. Murein D,D-carboxypeptidase (murein5px4px4p) (periplasm), EC 3.4.16.4
   H2O + Three disacharide linked murein units (pentapeptide crosslinked tetrapeptide (A2pm->D-ala) tetrapeptide corsslinked tetrapeptide (A2pm->D-ala)) (middle of chain) → D-Alanine + Three disacharide linked murein units (tetrapeptide crosslinked tetrapeptide (A2pm->D-ala) & tetrapeptide corsslinked tetrapeptide (A2pm->D-ala)) (middle of chain)  (extracellular space)
   Genes: WP_014103872.1

95. Murein D,D-carboxypeptidase (murein5p5p) (periplasm), EC 3.4.16.4
   H2O + Two linked disacharide pentapeptide murein units (uncrosslinked, middle of chain) → D-Alanine + Two linked disacharide pentapeptide and tetrapeptide murein units (uncrosslinked, middle of chain)  (extracellular space)
   Genes: WP_014103872.1

96. Murein D,D-carboxypeptidase (murein5p4p) (periplasm), EC 3.4.16.4
   H2O + Two linked disacharide pentapeptide and tetrapeptide murein units (uncrosslinked, middle of chain) → D-Alanine + Two linked disacharide tetrapeptide murein units (uncrosslinked, middle of chain)  (extracellular space)
   Genes: WP_014103872.1

97. Murein D,D-carboxypeptidase (murein5p3p) (periplasm), EC 3.4.16.4
   H2O + Two linked disacharide pentapeptide and tripeptide murein units (uncrosslinked, middle of chain) → D-Alanine + Two linked disacharide tetrapeptide and tripeptide murein units (uncrosslinked, middle of chain)  (extracellular space)
   Genes: WP_014103872.1

98. Myo-inositol 1-phosphatase, EC 3.1.3.25
   H2O + 1D-myo-Inositol 1-phosphate → Myo-Inositol + Phosphate  (cytosol)
   Genes: WP_014102749.1 or WP_014102820.1

99. Undecaprenyl-diphosphatase
   H2O + Undecaprenyl diphosphate → H+ + Phosphate + Undecaprenyl phosphate  (cytosol)
   Genes: WP_014101787.1

100. Undecaprenyl phosphate 4-amino-4-deoxy L-arabinose synthase
   Undecaprenyl phosphate + Uridine 5''-diphospho-{beta}-4-deoxy-4-amino-L-arabinose → Undecaprenyl phosphate-4-amino-4-deoxy-L-arabinose + UDP  (cytosol)

101. Undecaprenyl-diphosphatase (periplasm)
   H2O + Undecaprenyl diphosphate → H+ + Phosphate + Undecaprenyl phosphate  (extracellular space)
   Genes: WP_014101787.1

102. GDP-mannose phyrophosphatase, EC 3.6.1.21
   GDP-D-mannose + H2O → GMP + 2 H+ + D-Mannose 1-phosphate  (cytosol)

103. Mannose-1-phosphate guanylyltransferase (GDP), EC 2.7.7.22
   GDP + H+ + D-Mannose 1-phosphate → GDP-D-mannose + Phosphate  (cytosol)
   Genes: WP_014101693.1 or WP_014102053.1

Genes: WP_014102647.1, WP_014102873.1, WP_014102517.1, WP_014103729.1, WP_014103839.1, WP_041793726.1, WP_014102435.1, WP_014102648.1, WP_041793805.1, WP_041794088.1, WP_014103088.1, WP_014103429.1, WP_014102355.1, WP_041793829.1, WP_014102931.1, WP_014103921.1, WP_041793813.1, WP_014102272.1, WP_014103919.1, WP_014101693.1, WP_014102053.1, WP_014103872.1, WP_014102749.1, WP_014102820.1, WP_014103435.1, WP_014102081.1, WP_014103437.1, WP_014102175.1, WP_014103432.1, WP_014103434.1, WP_014103431.1, WP_014103430.1, WP_014101787.1, WP_014101883.1, WP_041793987.1